Protoporphyrin-IX biosynthesis in Bacillus manliponensis

Class: Porphyrin-containing compound metabolism. Proteins placed by automatic annotation (unreviewed entries).

Sub-pathway: 5-aminolevulinate from L-glutamyl-tRNA(Glu)
Step 1 of 2: glutamyl-tRNA reductase (EC 1.2.1.70). Genes: hemA (BAMA_11185, A0A073JRR8)
  (S)-4-amino-5-oxopentanoate + tRNA(Glu) + NADP(+) = L-glutamyl-tRNA(Glu) + NADPH + H(+) [RHEA:12344]
Step 2 of 2: glutamate-1-semialdehyde 2,1-aminomutase (EC 5.4.3.8). Genes: hemL (BAMA_11160, A0A073JRR2), hemL (BAMA_23660, A0A073JYP3), hemL (BAMA_20915, A0A073JZS6)
  (S)-4-amino-5-oxopentanoate = 5-aminolevulinate [RHEA:14265]

Sub-pathway: coproporphyrinogen-III from 5-aminolevulinate
Step 1 of 4: porphobilinogen synthase (EC 4.2.1.24). Genes: BAMA_11165 (A0A073JTZ7)
  2 5-aminolevulinate = porphobilinogen + 2 H2O + H(+) [RHEA:24064]
Step 3 of 4: uroporphyrinogen-III synthase (EC 4.2.1.75). Genes: BAMA_11170 (A0A073JUD0)
  hydroxymethylbilane = uroporphyrinogen III + H2O [RHEA:18965]
Step 4 of 4: uroporphyrinogen decarboxylase (EC 4.1.1.37). Genes: hemE (BAMA_16925, A0A073KCV0)
  uroporphyrinogen III + 4 H(+) = coproporphyrinogen III + 4 CO2 [RHEA:19865]
